MapMan bin: Phytohormone action > jasmonic acid > biosynthesis > OPC-8:CoA synthetase (ACS)
Species: Durio zibethinus
Database: MapMan bin assignment (PLAZA 5.0)
Identifier: 11.7.1.7
Parent bin: Phytohormone action > jasmonic acid > biosynthesis

Genes assigned to this bin (2):
- Duzib116G0952
- Duzib093G2150
